Organism: Clostridium colicanis DSM 13634. Proteins placed by automatic annotation (unreviewed entries).

Sub-pathway: isocitrate from oxaloacetate
Step 1 of 2: citrate synthase (unknown stereospecificity) (EC 2.3.3.16); citrate (Si)-synthase (EC 2.3.3.1). Genes: citZ (CLCOL_14040, A0A151AMV6)
  oxaloacetate + acetyl-CoA + H2O = citrate + CoA + H(+) [RHEA:16845]

Not placed at a step:
Other members. Genes: hacA (CLCOL_17680, A0A151AM75)

Pathway: tricarboxylic acid cycle (carbohydrate metabolism) in Clostridium colicanis DSM 13634.
